A KEGG organism pathway
Organism: Gloeocapsopsis dulcis (Prokaryotes > Bacteria > Cyanobacteriota > Gloeocapsopsis)
Projected from a reference pathway through KEGG orthologs, so not all of it need apply to this organism.

## Genes
  P0S91_03955: alpha-mannosidase [K01191; EC 3.2.1.24]
  P0S91_21645: GH116 family glycosyl hydrolase [K17108; EC 3.2.1.45]

The pathway described above: Other glycan degradation - Gloeocapsopsis dulcis
KEGG pathway gdu00511
Class: Metabolism > Glycan biosynthesis and metabolism
